Protein homeostasis > ubiquitin-proteasome system > ubiquitin-fold protein conjugation > Cullin-based ubiquitylation complexes > CUL4-DDB1 E3 ubiquitin ligase complexes > scaffold component CUL4
Oryza sativa Japonica Group, MapMan bin assignment (MapMan store resource 541)

Identifier: 19.2.2.8.3.1
Parent bin: Protein homeostasis > ubiquitin-proteasome system > ubiquitin-fold protein conjugation > Cullin-based ubiquitylation complexes > CUL4-DDB1 E3 ubiquitin ligase complexes

Genes assigned to this bin (1):
- LOC4334354 (cullin-4)
